Organism: Oryza rufipogon
Source: OrufipogonCyc enzyme list, placed on PMN pathways by enzyme name (computationally predicted pathway/genome database)

Steps:
1. pelargonidin-3-O-β-D-glucoside + UDP-α-D-glucose => pelargonidin-3,5-di-O-β-D-glucoside + UDP (EC 2.4.1)
   no enzyme is linked to this step in the database
2. pelargonidin-3-O-β-D-glucoside + (E)-caffeoyl-CoA => pelargonidin 3-O-β-D-caffeoylglucoside + pelargonidin 3-O-β-D-caffeoylglucoside + coenzyme A (EC 2.3.1)
   enzyme: pelargonidin 3-O-glucoside 6''-O-caffeoyltransferase, encoded by ORUFI04G28440
3. UDP-α-D-glucose + pelargonidin 3-O-β-D-caffeoylglucoside => bisdemalonylsalvianin + UDP (EC 2.4.1)
   no enzyme is linked to this step in the database
4. pelargonidin-3,5-di-O-β-D-glucoside + (E)-caffeoyl-CoA => bisdemalonylsalvianin + coenzyme A (EC 2.3.1)
   enzyme: caffeoyl-CoA:pelargonidin-3,5-diglucoside-6''-O-acyltransferase, encoded by ORUFI04G28440
   follows step 1
5. bisdemalonylsalvianin + malonyl-CoA => coenzyme A + monodemalonylsalvianin (EC 2.3.1.172)
   enzyme: malonyl-CoA:pelargonidin-3-O-(6-caffeoyl-beta-D-glucoside)-5-O-beta-D-glucoside 6-O-malonyltransferase, encoded by ORUFI04G10660
   follows step 3
6. monodemalonylsalvianin + malonyl-CoA => salvianin + coenzyme A (EC 2.3.1.214)
   no enzyme is linked to this step in the database

Genes (2): ORUFI04G28440, ORUFI04G10660

Pathway name: salvianin biosynthesis

Identifier: PWY-5268
Pathway class: Anthocyanin Biosynthesis
Part of: superpathway of anthocyanin biosynthesis (from pelargonidin 3-O-glucoside)
Linked pathways: pelargonidin-3-O-β-D-glucoside -> anthocyanin biosynthesis
Evidence in the reference record: computational

Summary (from the reference record of this pathway):
General background: Polyacylated anthocyanins are widespread among flowering plants as exemplified by salvianin (this pathway) and malonylshisonin (shisonin biosynthesis) found in Labiatae and cyanidin 3-O-(3'',6''-O-dimalonyl-β-glucopyranoside) detected in the Asteraceae. Salvianin, the predominant anthocyanin causing the scarlet flower coloration of Salvia splendens has two malonyl groups linked to the 4" and 6"-hydroxyl groups of the 5-glucosyl moiety [PMID 11809447]. Its biosynthesis represents a species-specific variety of the decoration of pelargonin (compare pelargonidin conjugates biosynthesis) that involves glucosylation and aromatic and aliphatic acylation to increase stability, solubility and color variation of the chromophoric anthocyanins [PMID 10066805] [PMID 10845463]. The varying flower coloration of Salvia has been investigated and found to be dependent on the distribution of anthocyanins, more precisely the backbone compounds that formed those anthocyanins. Red to pink-coloured flowers contained pelargonidin derived anthocyanins whereas blue and violet flowers were composed of delphinidin and cyanidin building blocks, respectively [PMID 11809447]. About the pathway: Pelargonidin 3-O-β-D-glucoside represents the starting compound that is stepwise converted into bisdemalonylsalvianin, the precursor for the aliphatic acylation with malonyl-CoA. Those reactions involve 5-O-glucosylation [PMID 10066805] and 3-aromatic acylation with caffeic acid [PMID 10845463] which may proceed via two parallel pathway branches. The exact metabolic succession is not known and possibly will depend on the species involved. Bisdemalonylsalvianin is further malonylated twice on its 5-O-glucosidic moiety which is carried out by two different regio-specific malonyltransferases [PMID 11598135] [PMID 15165190]. Both acyltransferases belong to the BAHD group [PMID 16616872] that constitutes a large family of acyl CoA-utilizing enzymes of high catalytic versatility which often includes numerous homologs of unknown biochemical functions [PMID 10712525]. Although acetyltransferases show low similarities with each other they possess highly conserved sequences indicating the evolvement from a common ancestral gene [PMID 9681034]. The reaction mechanism of the first enzyme, i.e. malonyl-CoA: anthocyanin 5-O-glucoside-6'''-O-malonyltransferase (Ss5MaT1) producing monodemalonylsalvianin has been studied in detail revealing a ternary complex mechanism where both substrates and the enzyme must form a complex before catalysis can take place [PMID 12578391]. The second malonylation forming salvianin is catalyzed by malonyl CoA: anthocyanin 5-O-glucoside-4'''-O-malonyltransferase (Ss5MaT2), an enzyme that despite its close substrate similarity evolved from a different branch of the BAHD family [PMID 15165190]. This enzyme is more related to acetyl-CoA:benzylalcohol acetyltransferase (BEAT) and thus differs from Ss5MaT1 associated with the anthocyanin acyltransferase (AAT) family.
